Styrene degradation - Thiomicrorhabdus xiamenensis
KEGG pathway txa00643
Organism: Thiomicrorhabdus xiamenensis (Prokaryotes > Bacteria > other Gammaproteobacteria > Thiomicrorhabdus)
The steps and any description are KEGG's general ones. This genome's genes are matched to them by orthology.
Class: Metabolism > Xenobiotics biodegradation and metabolism

Reactions:
* Acrylamide => Acrylic acid. Acrylic acid + Ammonia <=> Acrylamide + H2O (R05551, EC 3.5.1.4). Catalysed by amidase: HQN79_09770.
* 2-Phenylacetamide => Phenylacetic acid. 2-Phenylacetamide + H2O <=> Phenylacetic acid + Ammonia (R02540, EC 3.5.1.4). Catalysed by amidase: HQN79_09770.
